Erythritol degradation in Martinezella hainanensis

Class: Carbohydrate metabolism. Proteins placed by automatic annotation (unreviewed entries).

Member: L-erythrulose-1-phosphate isomerase (EC 5.3.1.33). Genes: tpiA (GA0061100_11152, A0A1C3W407), tpiA (GA0061100_11950, A0A1C3WH35)
  L-erythrulose 1-phosphate = D-erythrulose 4-phosphate [RHEA:49588]
